L-threonine degradation via oxydo-reductase pathway in Deinococcus indicus

Class: Amino-acid degradation. Proteins placed by automatic annotation (unreviewed entries).

Sub-pathway: glycine from L-threonine
Step 1 of 2: L-threonine 3-dehydrogenase (EC 1.1.1.103). Genes: tdh (CBQ26_09460, A0A2D0A8B8)
  L-threonine + NAD(+) = (2S)-2-amino-3-oxobutanoate + NADH + H(+) [RHEA:13161]
